Glyoxylate and dicarboxylate metabolism - Candidatus Kaistella beijingensis
KEGG pathway kbe00630
Organism: Candidatus Kaistella beijingensis (Prokaryotes > Bacteria > Bacteroidota > Kaistella)
The steps and any description are KEGG's general ones. This genome's genes are matched to them by orthology.
Class: Metabolism > Carbohydrate metabolism

Glyoxylate cycle (module M00012, complete in this genome)
Step 1: Acetyl-CoA + Oxaloacetate <=> Citrate. Citrate + CoA <=> Acetyl-CoA + H2O + Oxaloacetate (R00351, EC 2.3.3.1). Catalysed by citrate synthase: J4771_07300.
Step 2: Citrate <=> cis-Aconitate. Citrate <=> cis-Aconitate + H2O (R01325, EC 4.2.1.3). Catalysed by aconitate hydratase A / 2-methylisocitrate dehydratase: J4771_10040.
Step 3: cis-Aconitate <=> Isocitrate. Isocitrate <=> cis-Aconitate + H2O (R01900, EC 4.2.1.3). Catalysed by aconitate hydratase A / 2-methylisocitrate dehydratase: J4771_10040.
Step 4: Isocitrate => Glyoxylate. Isocitrate <=> Succinate + Glyoxylate (R00479, EC 4.1.3.1). Catalysed by isocitrate/methylisocitrate lyase: aceA (J4771_12470).
Step 5: Acetyl-CoA + Glyoxylate <=> (S)-Malate. (S)-Malate + CoA <=> Acetyl-CoA + H2O + Glyoxylate (R00472, EC 2.3.3.9). Catalysed by malate synthase: aceB (J4771_12465).
Step 6: (S)-Malate <=> Oxaloacetate. (S)-Malate + NAD+ <=> Oxaloacetate + NADH + H+ (R00342, EC 1.1.1.37). Catalysed by malate dehydrogenase: J4771_05675.

Propanoyl-CoA metabolism, propanoyl-CoA => succinyl-CoA (module M00741, partly present)
Step 1: Propanoyl-CoA => (S)-Methylmalonyl-CoA. Reaction R01859. No gene is listed for this step.
Step 2: (S)-Methylmalonyl-CoA => (R)-Methylmalonyl-CoA. (R)-Methylmalonyl-CoA <=> (S)-Methylmalonyl-CoA (R02765, EC 5.1.99.1). Catalysed by methylmalonyl-CoA/ethylmalonyl-CoA epimerase: mce (J4771_03310).
Step 3: (R)-Methylmalonyl-CoA <=> Succinyl-CoA (R00833, EC 5.4.99.2). Catalysed by methylmalonyl-CoA mutase: J4771_02765, scpA (J4771_08645).

Further reactions
* Acetyl-CoA => Acetoacetyl-CoA. 2 Acetyl-CoA <=> CoA + Acetoacetyl-CoA (R00238, EC 2.3.1.9). Catalysed by acetyl-CoA C-acetyltransferase: J4771_00565.
* (2S)-Ethylmalonyl-CoA <=> (2R)-Ethylmalonyl-CoA (R09979, EC 5.1.99.1). Catalysed by methylmalonyl-CoA/ethylmalonyl-CoA epimerase: mce.
* Hydrogen peroxide => Oxygen. 2 Hydrogen peroxide <=> Oxygen + 2 H2O (R00009, EC 1.11.1.6). Catalysed by catalase: J4771_04455, J4771_10095.
* Glycine => L-Serine. 5,10-Methylenetetrahydrofolate + Glycine + H2O <=> Tetrahydrofolate + L-Serine (R00945, EC 2.1.2.1). Catalysed by glycine hydroxymethyltransferase: J4771_06590.
* Glycine => Ammonia. Glycine + Tetrahydrofolate + NAD+ <=> 5,10-Methylenetetrahydrofolate + Ammonia + CO2 + NADH + H+ (R01221, EC 1.4.1.27). Catalysed by glycine cleavage system P protein (glycine dehydrogenase): gcvP (J4771_00685); dihydrolipoyl dehydrogenase: lpdA (J4771_01690), lpdA (J4771_03485); glycine cleavage system T protein (aminomethyltransferase): gcvT (J4771_13070); glycine cleavage system H protein: gcvH (J4771_05585).
* L-Glutamate => L-Glutamine. ATP + L-Glutamate + Ammonia <=> ADP + Orthophosphate + L-Glutamine (R00253, EC 6.3.1.2). Catalysed by glutamine synthetase: J4771_09250.
* Acetate => Acetyl-CoA. ATP + Acetate + CoA <=> AMP + Diphosphate + Acetyl-CoA (R00235, EC 6.2.1.1). Catalysed by acetyl-CoA synthetase: acs (J4771_00745).
* 4-Hydroxy-2-oxoglutarate <=> Pyruvate + Glyoxylate (R00470, EC 4.1.3.42). Catalysed by 2-dehydro-3-deoxyphosphogluconate aldolase / (4S)-4-hydroxy-2-oxoglutarate aldolase: J4771_07165.

Modules complete in this genome
* Glyoxylate cycle (M00012)
* Glycine cleavage system (M00621)
